Organism: Candidatus Xianfuyuplasma coldseepsis. Proteins placed by automatic annotation (unreviewed entries).

Sub-pathway: protein N(6)-(lipoyl)lysine from octanoyl-[acyl-carrier-protein]
Step 1 of 2: lipoyl(octanoyl) transferase (EC 2.3.1.181). Genes: lipB (G4Z02_02660, A0A7L7KPU0)
  octanoyl-[ACP] + L-lysyl-[protein] = N(6)-octanoyl-L-lysyl-[protein] + holo-[ACP] + H(+) [RHEA:17665]
Step 2 of 2: lipoyl synthase (EC 2.8.1.8). Genes: lipA (G4Z02_09320, A0A7L7KU48)
  [[Fe-S] cluster scaffold protein carrying a second [4Fe-4S](2+) cluster] + N(6)-octanoyl-L-lysyl-[protein] + 2 oxidized [2Fe-2S]-[ferredoxin] + 2 S-adenosyl-L-methionine + 4 H(+) = [[Fe-S] cluster scaffold protein] + N(6)-[(R)-dihydrolipoyl]-L-lysyl-[protein] + 4 Fe(3+) + 2 hydrogen sulfide + 2 5'-deoxyadenosine + 2 L-methionine + 2 reduced [2Fe-2S]-[ferredoxin] [RHEA:16585]

Pathway: protein lipoylation via endogenous pathway (protein modification) in Candidatus Xianfuyuplasma coldseepsis.
